MapMan bin: Vesicle trafficking > retrograde trafficking > Coat protein I (COPI) coatomer machinery > coat protein recruiting > ARF-GTPase activities > class-I ARF-GTPase (ARFA1)
Species: Spirodela polyrhiza
Database: MapMan bin assignment (MapMan store resource 545)
Identifier: 22.2.1.2.1.1
Parent bin: Vesicle trafficking > retrograde trafficking > Coat protein I (COPI) coatomer machinery > coat protein recruiting > ARF-GTPase activities

Genes assigned to this bin (4):
spipo22g0020800, spipo29g0008200, spipo3g0016700, spipo3g0076100
